# Vps29
Organism: Rattus norvegicus (translated from human by orthology)
Evidence: text mining, prediction, high-throughput screens or automatic expansion of pathway diagrams; not curated as such by hand
Identifier: A0A0G2JTS3

Text-mined or predicted regulation:
1. E2f4 regulates transcription of Vps29 [HTRIdb, ReMap, DoRothEA confidence D; PMID 17531812]
2. Transcription factors without a cited paper, each regulates transcription of Vps29: E2f6, Max [ENCODE-proximal]